Glycolysis in Litorivivens lipolytica

Class: Carbohydrate degradation. Proteins placed by automatic annotation (unreviewed entries).

Sub-pathway: D-glyceraldehyde 3-phosphate and glycerone phosphate from D-glucose
Step 2 of 4: glucose-6-phosphate isomerase (EC 5.3.1.9). Genes: pgi (FHR99_002205, A0A7W4W6Q2)
  alpha-D-glucose 6-phosphate = beta-D-fructose 6-phosphate [RHEA:11816]
Step 4 of 4: fructose-bisphosphate aldolase (EC 4.1.2.13). Genes: FHR99_001583 (A0A7W4W4N2)
  beta-D-fructose 1,6-bisphosphate = D-glyceraldehyde 3-phosphate + dihydroxyacetone phosphate [RHEA:14729]

Sub-pathway: D-glyceraldehyde 3-phosphate from glycerone phosphate
Step 1 of 1: triose-phosphate isomerase (EC 5.3.1.1). Genes: tpiA (FHR99_001050, A0A7W4W4M4)
  D-glyceraldehyde 3-phosphate = dihydroxyacetone phosphate [RHEA:18585]

Sub-pathway: pyruvate from D-glyceraldehyde 3-phosphate
Step 2 of 5: phosphoglycerate kinase (EC 2.7.2.3). Genes: pgk (FHR99_001584, A0A7W4W4L1)
  (2R)-3-phosphoglycerate + ATP = (2R)-3-phospho-glyceroyl phosphate + ADP [RHEA:14801]
Step 3 of 5: phosphoglycerate mutase (2,3-diphosphoglycerate-dependent) (EC 5.4.2.11); phosphoglycerate mutase (2,3-diphosphoglycerate-independent) (EC 5.4.2.12). Genes: gpmI (FHR99_002694, A0A7W4W6V8)
  (2R)-2-phosphoglycerate = (2R)-3-phosphoglycerate [RHEA:15901]
Step 4 of 5: phosphopyruvate hydratase (EC 4.2.1.11). Genes: eno (FHR99_000265, A0A7W4W272)
  (2R)-2-phosphoglycerate = phosphoenolpyruvate + H2O [RHEA:10164]
Step 5 of 5: pyruvate kinase (EC 2.7.1.40). Genes: FHR99_000813 (A0A7W4Z4Y8)
  pyruvate + ATP = phosphoenolpyruvate + ADP + H(+) [RHEA:18157]
